Carbohydrate-active enzymes of one genome, by CAZy family (locus or protein name [GenBank protein]).
Glycoside Hydrolases (GH) in 122 proteins; GlycosylTransferases (GT) in 76 proteins; Polysaccharide Lyases (PL) in 6 proteins; Carbohydrate Esterases (CE) in 13 proteins; Auxiliary Activitys (AA) in 6 proteins; Carbohydrate-Binding Modules (CBM) in 32 proteins

GH1
  V8J11_14390 [WXA06820.1]
GH2
  V8J11_04070 [WXA04972.1]
  V8J11_32490 (fragment) [WXA10049.1]
  V8J11_34375 [WXA10402.1]
  V8J11_06905 [WXA05499.1]
GH2+CBM42
  V8J11_32910 [WXA11784.1]
GH3
  V8J11_12325 [WXA06447.1]
  V8J11_32630 [WXA10073.1]
  V8J11_11855 [WXA06366.1]
  V8J11_03770 [WXA04919.1]
  V8J11_25645 [WXA08831.1]
  V8J11_14045 [WXA06758.1]
  V8J11_35100 (BglX) [WXA10540.1]
GH4
  V8J11_34465 [WXA10419.1]
  V8J11_32865 [WXA10118.1]
  V8J11_13320 [WXA06624.1]
GH5
  V8J11_18270 [WXA07514.1]
  V8J11_38825 [WXA11221.1]
  V8J11_32625 [WXA10072.1]
  V8J11_36520 [WXA10809.1]
GH6
  V8J11_14365 [WXA06815.1]
  V8J11_14815 [WXA06897.1]
  V8J11_38540 [WXA11168.1]
  V8J11_08145 [WXA05715.1]
  V8J11_18280 [WXA07516.1]
GH8
  V8J11_18340 [WXA07527.1]
GH9
  V8J11_34575 [WXA10439.1]
  V8J11_04660 [WXA05086.1]
GH10+CBM2
  V8J11_32600 [WXA10067.1]
GH11
  V8J11_20290 [WXA07874.1]
GH12
  V8J11_27745 [WXA11725.1]
GH13
  V8J11_00875 [WXA04398.1]
  V8J11_04645 [WXA05083.1]
  V8J11_26690 [WXA09017.1]
  V8J11_26685 (TreS) [WXA09016.1]
  V8J11_10725 [WXA06171.1]
  V8J11_29180 [WXA09462.1]
GH13+CBM20
  V8J11_00865 [WXA04396.1]
GH13+CBM41+CBM41+CBM48+GH13
  V8J11_00860 (PulA) [WXA04395.1]
GH15
  V8J11_03435 [WXA04856.1]
  V8J11_07190 [WXA05553.1]
  V8J11_01770 [WXA04555.1]
  V8J11_08660 [WXA05801.1]
  V8J11_08960 [WXA05850.1]
GH16
  V8J11_32480 [WXA10047.1]
  V8J11_06190 [WXA05364.1]
  V8J11_26670 [WXA09014.1]
  V8J11_34650 [WXA10454.1]
GH18
  V8J11_24315 [WXA08588.1]
  V8J11_24510 [WXA08623.1]
  V8J11_32375 [WXA10032.1]
  V8J11_01000 [WXA04423.1]
GH20
  V8J11_14165 [WXA06778.1]
  V8J11_15220 [WXA06968.1]
  V8J11_16635 [WXA07226.1]
GH23
  V8J11_21090 [WXA08007.1]
  V8J11_11555 [WXA06312.1]
GH25
  V8J11_25965 [WXA08884.1]
GH27+CBM13
  V8J11_00470 [WXA11407.1]
GH31
  V8J11_15370 (YicI) [WXA06997.1]
  V8J11_05210 [WXA05186.1]
  V8J11_36920 [WXA10882.1]
GH33
  V8J11_10875 [WXA06201.1]
  V8J11_30465 [WXA09690.1]
  V8J11_34050 [WXA10340.1]
GH36
  V8J11_06940 [WXA05506.1]
  V8J11_37255 [WXA10944.1]
GH38
  V8J11_29390 [WXA09496.1]
GH43
  V8J11_32900 [WXA10124.1]
  V8J11_36455 [WXA10796.1]
  V8J11_06205 [WXA05366.1]
GH44+CBM2
  V8J11_04305 [WXA05018.1]
GH46
  V8J11_31145 [WXA09808.1]
GH51
  V8J11_11935 [WXA06382.1]
GH55
  V8J11_35030 [WXA10527.1]
GH63
  V8J11_12425 [WXA06466.1]
GH64
  V8J11_08670 [WXA05803.1]
  V8J11_03995 [WXA04959.1]
GH65
  V8J11_34385 [WXA10404.1]
  V8J11_36570 [WXA10818.1]
GH67
  V8J11_37435 [WXA10978.1]
GH74
  V8J11_31285 [WXA11769.1]
GH75
  V8J11_35010 [WXA10523.1]
GH76
  V8J11_32905 [WXA10125.1]
GH77
  V8J11_00955 (MalQ) [WXA04414.1]
  V8J11_13265 (MalQ) [WXA06613.1]
GH78
  V8J11_26870 [WXA09048.1]
GH84+CBM32
  V8J11_13275 [WXA06615.1]
GH87+CBM32
  V8J11_04650 [WXA05084.1]
GH89+CBM108
  V8J11_10715 [WXA06169.1]
GH92
  α-mannosidase (ShAM1; Sh58433664; V8J11_28935) [WXA09421.1]
  V8J11_03455 [WXA04860.1]
GH93
  V8J11_03140 [WXA04803.1]
GH93+CBM13
  V8J11_06910 [WXA05500.1]
GH95
  V8J11_36440 (fragment) [WXA10793.1]
GH113
  V8J11_03665 [WXA04900.1]
GH114
  V8J11_32840 [WXA10113.1]
  V8J11_09860 [WXA06013.1]
GH127
  V8J11_36485 [WXA10802.1]
GH128
  V8J11_04240 [WXA05005.1]
GH130
  V8J11_07445 [WXA05600.1]
GH154
  V8J11_34125 [WXA11797.1]
GH178
  V8J11_11270 [WXA06262.1]
GH184
  V8J11_25080 [WXA08727.1]
GHnc
  V8J11_23725 [WXA08480.1]
  V8J11_25275 [WXA08764.1]
  V8J11_04245 [WXA05006.1]
  V8J11_08810 [WXA05821.1]
  V8J11_09640 [WXA05973.1]
GHnc+CBM50
  V8J11_35710 [WXA10655.1]
  V8J11_16020 [WXA07114.1]
  V8J11_35880 [WXA10686.1]
  V8J11_16025 [WXA07115.1]
GT1
  V8J11_33270 [WXA10192.1]
  V8J11_05190 [WXA05182.1]
  V8J11_17940 [WXA07453.1]
  V8J11_14475 (fragment) [WXA06834.1]
  V8J11_07045 [WXA05526.1]
GT2
  V8J11_13240 [WXA06608.1]
  V8J11_39845 [WXA11390.1]
  V8J11_16465 [WXA07194.1]
  V8J11_33130 [WXA10164.1]
  V8J11_17830 [WXA07435.1]
  V8J11_29770 (MftF) [WXA09563.1]
  V8J11_05680 [WXA11458.1]
  V8J11_03675 [WXA04902.1]
  V8J11_00095 (fragment) [WXA04279.1]
  V8J11_33085 [WXA10157.1]
  V8J11_08140 [WXA05714.1]
  V8J11_18945 [WXA07637.1]
  V8J11_15535 [WXA07026.1]
  V8J11_15530 [WXA07025.1]
  V8J11_33125 [WXA10163.1]
  V8J11_18295 [WXA07519.1]
  V8J11_32400 [WXA11776.1]
  V8J11_35580 [WXA10630.1]
  V8J11_13575 [WXA06671.1]
  V8J11_15525 [WXA07024.1]
  V8J11_38615 [WXA11183.1]
  V8J11_07200 [WXA05555.1]
  V8J11_15760 [WXA07067.1]
GT4
  V8J11_34610 [WXA10446.1]
  V8J11_39805 [WXA11382.1]
  V8J11_12545 [WXA06487.1]
  V8J11_33105 [WXA11788.1]
  V8J11_08080 [WXA05704.1]
  V8J11_08675 [WXA11495.1]
  V8J11_08575 [WXA05788.1]
  V8J11_11280 [WXA06264.1]
  V8J11_05375 [WXA05216.1]
  V8J11_17885 (MshA) [WXA07444.1]
  V8J11_05380 [WXA05217.1]
  V8J11_10345 [WXA06098.1]
  V8J11_31675 [WXA09898.1]
  V8J11_00135 [WXA04287.1]
  V8J11_22505 [WXA08262.1]
  V8J11_25260 [WXA08761.1]
  V8J11_08135 [WXA05713.1]
GT9
  V8J11_33095 [WXA10159.1]
  V8J11_33120 [WXA10162.1]
GT20
  V8J11_17370 [WXA07350.1]
  V8J11_07215 [WXA05558.1]
GT28
  V8J11_11350 [WXA06276.1]
  V8J11_03085 (fragment) [WXA04792.1]
  V8J11_10065 (MurG) [WXA06048.1]
GT32+GT2+GT62
  V8J11_38605 [WXA11181.1]
GT35
  V8J11_26710 (GlgP) [WXA09020.1]
GT39
  V8J11_23705 [WXA08476.1]
GT51
  V8J11_18570 [WXA07570.1]
  V8J11_34955 [WXA10512.1]
  V8J11_19565 [WXA07740.1]
  V8J11_14915 [WXA06914.1]
  V8J11_24470 [WXA08616.1]
GT51+GT51
  V8J11_29085 [WXA11737.1]
GT75
  V8J11_07065 [WXA05530.1]
GT81
  V8J11_17365 [WXA07349.1]
GT87
  V8J11_11395 (fragment) [WXA06285.1]
  V8J11_02870 [WXA04750.1]
GT119
  V8J11_13060 (RodA) [WXA06578.1]
  V8J11_10070 (FtsW) [WXA06049.1]
  V8J11_19805 [WXA07784.1]
GTnc
  V8J11_31010 [WXA11765.1]
  V8J11_00950 [WXA04413.1]
  V8J11_15700 [WXA07055.1]
  V8J11_33100 [WXA10160.1]
  V8J11_00935 [WXA04410.1]
PL3
  V8J11_26700 [WXA09019.1]
PL8
  V8J11_07450 [WXA05601.1]
  V8J11_04015 [WXA04961.1]
PL9
  V8J11_38445 [WXA11152.1]
  V8J11_09170 [WXA05887.1]
PL31
  V8J11_09595 (fragment) [WXA05964.1]
CE1
  V8J11_00485 [WXA04341.1]
CE3
  V8J11_03810 [WXA04926.1]
CE4
  V8J11_32595 [WXA10066.1]
  V8J11_09175 [WXA05888.1]
  V8J11_03070 [WXA04789.1]
CE4+GT2
  V8J11_24500 [WXA11687.1]
CE7
  V8J11_07460 [WXA05603.1]
  V8J11_36470 [WXA10799.1]
CE8
  V8J11_35970 [WXA10703.1]
CE9
  V8J11_17395 (NagA) [WXA07354.1]
CE14
  V8J11_24135 (McA) [WXA08556.1]
  V8J11_25020 (MshB) [WXA08716.1]
  V8J11_00770 [WXA04384.1]
AA10
  V8J11_07580 [WXA11476.1]
  V8J11_26165 [WXA08919.1]
  V8J11_08410 [WXA05761.1]
  V8J11_14780 [WXA06891.1]
  V8J11_36185 [WXA10745.1]
AA10+CBM2
  V8J11_29175 [WXA09461.1]
CBM2
  V8J11_20180 [WXA07853.1]
CBM2+GH48
  V8J11_14350 [WXA06814.1]
CBM6
  V8J11_30545 [WXA09703.1]
CBM12+GH19
  V8J11_31130 [WXA09805.1]
CBM13
  V8J11_01580 [WXA04524.1]
CBM13+CBM13
  V8J11_39400 [WXA11321.1]
CBM16+GH18
  V8J11_24320 [WXA08589.1]
CBM32+CBM32
  V8J11_07455 [WXA05602.1]
CBM32+CBM32+GH87
  V8J11_37650 [WXA11011.1]
CBM32+GH92+CBM32
  V8J11_28945 [WXA09423.1]
CBM35
  V8J11_17405 [WXA07356.1]
  V8J11_37235 [WXA10940.1]
CBM48+GH13
  V8J11_29185 (GlgX) [WXA09463.1]
  V8J11_26810 (GlgX) [WXA09038.1]
  V8J11_26675 (GlgB) [WXA11714.1]
  V8J11_29165 (TreZ) [WXA09459.1]

This is Streptomyces hygroscopicus subsp. hygroscopicus DSM 41954.